Araha.10628s0004 targets
Arabidopsis halleri, PlantRegMap

Method: promoter motif matches that lie in conserved elements or pass the FunTFBS conservation filter

Targets with a functional binding site (FunTFBS) (21):
Araha.6699s0011, Araha.6605s0003, Araha.23593s0005, Araha.18004s0003, Araha.4866s0004, Araha.29531s0009, Araha.7513s0014, Araha.17470s0016, Araha.5333s0002, Araha.14933s0005, Araha.6605s0004, Araha.8671s0009, Araha.41812s0002, Araha.15627s0003, Araha.5204s0005, Araha.16799s0004, Araha.8671s0008, Araha.0173s0020, Araha.24506s0004, Araha.2258s0007, Araha.1876s0001

Targets with a motif in a conserved element (91):
Araha.15691s0001, Araha.2490s0018, Araha.45809s0004, Araha.28833s0009, Araha.8919s0003, Araha.14898s0002, Araha.11900s0001, Araha.13178s0008, Araha.2152s0037, Araha.18756s0003, Araha.35580s0001, Araha.2360s0004, Araha.20926s0004, Araha.17470s0005, Araha.3495s0012, Araha.0152s0008, Araha.9089s0002, Araha.4408s0008, Araha.17735s0002, Araha.29161s0004, Araha.3403s0013, Araha.7188s0001, Araha.14926s0005, Araha.5353s0004, Araha.46068s0001,
Araha.3105s0006, Araha.1192s0006, Araha.10072s0004, Araha.28394s0004, Araha.6604s0006, Araha.0568s0006, Araha.4834s0004, Araha.9032s0004, Araha.13412s0006, Araha.25545s0003, Araha.12090s0004, Araha.11581s0002, Araha.2280s0009, Araha.17006s0009, Araha.0173s0017, Araha.6616s0004, Araha.3323s0004, Araha.1306s0006, Araha.1956s0002, Araha.1790s0008, Araha.5102s0008, Araha.3034s0026, Araha.4197s0008, Araha.24682s0003, Araha.20846s0001,
Araha.0118s0010, Araha.3451s0016, Araha.0661s0008, Araha.5556s0003, Araha.6467s0015, Araha.1448s0019, Araha.2099s0008, Araha.3093s0017, Araha.26365s0003, Araha.20073s0007, Araha.2660s0013, Araha.13331s0002, Araha.0005s0003, Araha.25051s0007, Araha.3331s0005, Araha.1138s0030, Araha.8175s0025, Araha.12210s0010, Araha.18277s0006, Araha.5150s0005, Araha.12661s0009, Araha.6970s0007, Araha.14182s0005, Araha.14819s0008, Araha.1790s0005,
Araha.2660s0004, Araha.2615s0002, Araha.7513s0009, Araha.30022s0006, Araha.4834s0003, Araha.24337s0010, Araha.1084s0009, Araha.14169s0001, Araha.10976s0002, Araha.10004s0001, Araha.13360s0010, Araha.1956s0003, Araha.49879s0007, Araha.0887s0013, Araha.45809s0001, Araha.4056s0003
